Organism: Pontixanthobacter gangjinensis. Proteins placed by automatic annotation (unreviewed entries).

Sub-pathway: AMP from ADP
Step 1 of 1: adenylate kinase (EC 2.7.4.3). Genes: adk (GRI36_07155, A0A6I4SMJ5)
  AMP + ATP = 2 ADP [RHEA:12973]

Sub-pathway: AMP from adenine
Step 1 of 1: adenine phosphoribosyltransferase (EC 2.4.2.7). Genes: apt (GRI36_01650, A0A6I4SL94)
  AMP + diphosphate = 5-phospho-alpha-D-ribose 1-diphosphate + adenine [RHEA:16609]

Pathway: AMP biosynthesis via salvage pathway (purine metabolism) in Pontixanthobacter gangjinensis.
